AGORA2 Pediococcus acidilactici ERR2221295: Pyruvate metabolism
Organism: Pediococcus acidilactici ERR2221295
14 reactions and 22 genes.
Reactions are grouped by the subsystem they have in other AGORA2 strains.

1. Acetyl-CoA:carbon-dioxide ligase (ADP-forming), EC 6.4.1.2
   Acetyl-CoA + Carboxybiotin-carboxyl-carrier protein → Holocarboxylase (biotin covalent bound to Lys residue of apoC) + Malonyl-CoA  (cytoplasm)
   Genes: (ERR2221295.contigs.RAST.CDS.1706 or ERR2221295.contigs.RAST.CDS.889) and (ERR2221295.contigs.RAST.CDS.1705 or ERR2221295.contigs.RAST.CDS.888)

2. acetoin dehydrogenase, EC 1.1.1.5
   (R)-Acetoin + NAD+ → Diacetyl + H+ + NADH  (cytoplasm)
   Genes: ERR2221295.contigs.RAST.CDS.241

3. alcohol dehydrogenase (glycerol), EC 1.1.1.1
   D-Glyceraldehyde + H+ + NADH ⇌ Glycerol + NAD+  (cytoplasm)
   Genes: ERR2221295.contigs.RAST.CDS.1574 or ERR2221295.contigs.RAST.CDS.518 or ERR2221295.contigs.RAST.CDS.912 or ERR2221295.contigs.RAST.CDS.508 or ERR2221295.contigs.RAST.CDS.1902

4. Dihydroxyacetone phosphotransferase, EC 2.7.1.121
   glycerone + Phosphoenolpyruvate → Dihydroxyacetone phosphate + Pyruvate  (cytoplasm)
   Genes: ERR2221295.contigs.RAST.CDS.1041 or ERR2221295.contigs.RAST.CDS.1041 or ERR2221295.contigs.RAST.CDS.1042 or ERR2221295.contigs.RAST.CDS.1043

5. D-Lactate Dehydrogenase, EC 1.1.1.28
   D-lactate + NAD+ ⇌ H+ + NADH + Pyruvate  (cytoplasm)
   Genes: ERR2221295.contigs.RAST.CDS.1692

6. pyruvate oxidase, EC 1.2.3.3
   H+ + O2 + phosphate + Pyruvate → Acetyl phosphate + CO2 + Hydrogen peroxide  (cytoplasm)
   Genes: ERR2221295.contigs.RAST.CDS.148 or ERR2221295.contigs.RAST.CDS.815

7. acetate kinase, EC 2.7.2.1
   Acetate + ATP ⇌ Acetyl phosphate + ADP  (cytoplasm)
   Genes: ERR2221295.contigs.RAST.CDS.1228 or ERR2221295.contigs.RAST.CDS.318

8. acylphosphatase (2), EC 3.6.1.7
   Acetyl phosphate + H2O → Acetate + H+ + phosphate  (cytoplasm)
   Genes: ERR2221295.contigs.RAST.CDS.1791

9. phosphotransacetylase, EC 2.3.1.8
   Acetyl-CoA + phosphate ⇌ Acetyl phosphate + CoA  (cytoplasm)
   Genes: ERR2221295.contigs.RAST.CDS.319

10. D-Lactate dehydrogenase irreversible, EC 1.1.2.4, 1.1.2.5
   2 Ferricytochrome c + D-lactate → 2 Ferrocytochrome C + 2 H+ + Pyruvate  (cytoplasm)
   Genes: ERR2221295.contigs.RAST.CDS.1692

11. D-lactate dehydrogenase, EC 1.1.2.4
   D-lactate + Ubiquinone-8 → Pyruvate + Ubiquinol-8  (cytoplasm)
   Genes: ERR2221295.contigs.RAST.CDS.1692

12. L-Lactate dehydrogenase, irreversible
   2 Ferricytochrome c + L-lactate → 2 Ferrocytochrome C + 2 H+ + Pyruvate  (cytoplasm)
   Genes: ERR2221295.contigs.RAST.CDS.927 or ERR2221295.contigs.RAST.CDS.109

13. L-Lactate dehydrogenase (ubiquinone), EC 1.1.2.3
   L-lactate + Ubiquinone-8 → Pyruvate + Ubiquinol-8  (cytoplasm)
   Genes: ERR2221295.contigs.RAST.CDS.927 or ERR2221295.contigs.RAST.CDS.109

14. L-Lactate dehydrogenase (menaquinone), EC 1.1.2.3
   L-lactate + Menaquinone 8 → Menaquinol 8 + Pyruvate  (cytoplasm)
   Genes: ERR2221295.contigs.RAST.CDS.109 or ERR2221295.contigs.RAST.CDS.927